# Protein homeostasis > ubiquitin-proteasome system > ubiquitin-fold protein conjugation > RUB/NEDD8 conjugation (neddylation) > RUB ligase E3 activities

Organism: Trifolium pratense
Source: MapMan bin assignment (PLAZA 5.0)

Protein homeostasis > ubiquitin-proteasome system > ubiquitin-fold protein conjugation > RUB/NEDD8 conjugation (neddylation) > RUB ligase E3 activities > RUB ligase E3 protein (RBX1) (3):
TPR.G39597, TPR.G40407, TPR.G4597

Protein homeostasis > ubiquitin-proteasome system > ubiquitin-fold protein conjugation > RUB/NEDD8 conjugation (neddylation) > RUB ligase E3 activities > RUB ligase E3 protein (DCN1) (1):
- TPR.G27463

Identifier: 19.2.2.3.4
Parent bin: Protein homeostasis > ubiquitin-proteasome system > ubiquitin-fold protein conjugation > RUB/NEDD8 conjugation (neddylation)
Child terms with annotated genes: Protein homeostasis > ubiquitin-proteasome system > ubiquitin-fold protein conjugation > RUB/NEDD8 conjugation (neddylation) > RUB ligase E3 activities > RUB ligase E3 protein (RBX1) (3); Protein homeostasis > ubiquitin-proteasome system > ubiquitin-fold protein conjugation > RUB/NEDD8 conjugation (neddylation) > RUB ligase E3 activities > RUB ligase E3 protein (DCN1) (1)
